L-arginine degradation via ADI pathway in Pseudomonas fluvialis

Class: Amino-acid degradation. Proteins placed by automatic annotation (unreviewed entries).

Sub-pathway: carbamoyl phosphate from L-arginine
Step 1 of 2: arginine deiminase (EC 3.5.3.6). Genes: arcA (HNP49_000463, A0A7X0BQ15)
  L-arginine + H2O = L-citrulline + NH4(+) [RHEA:19597]
